glycine degradation

Organism: Prunus avium
Source: SweetcherryCyc enzyme list, placed on PMN pathways by enzyme name (computationally predicted pathway/genome database)

Steps:
1. glycine + a tetrahydrofolate + NAD+ => a 5,10-methylenetetrahydrofolate + ammonium + CO2 + NADH (EC 1.4.1.27; GCVMULTI-RXN)
   enzyme: gcv system, encoded by PAV_SC0001543.1_G100.1.MK
2. glycine + a 5,10-methylenetetrahydrofolate + H2O <=> L-serine + a tetrahydrofolate (EC 2.1.2.1; GLYOHMETRANS-RXN)
   enzyme: 5,10-methylenetetrahydrofolate:glycine hydroxymethyltransferase, encoded by PAV_SC0006091.1_G010.1.MK, PAV_SC0000100.1_G410.1.MK, PAV_SC0001423.1_G070.1.MK, PAV_SC0002055.1_G240.1.MK, PAV_CO4023041.1_G010.1.MK, PAV_SC0002327.1_G390.1.MK, PAV_SC0000030.1_G830.1.MK, PAV_SC0000030.1_G840.1.MK, PAV_SC0004578.1_G090.1.MK
3. L-serine => pyruvate + ammonium (EC 4.3.1.17; 4.3.1.17-RXN)
   enzyme: L-serine deaminase, encoded by PAV_SC0000065.1_G280.1.MK, PAV_SC0008489.1_G010.1.MK, PAV_SC0001295.1_G010.1.BR, PAV_SC0000389.1_G370.1.BR, PAV_SC0003055.1_G010.1.BR, PAV_SC0000599.1_G070.1.MK

Genes (16): PAV_SC0001543.1_G100.1.MK, PAV_SC0006091.1_G010.1.MK, SHM4, PAV_SC0001423.1_G070.1.MK, PAV_SC0002055.1_G240.1.MK, SHM1, PAV_SC0002327.1_G390.1.MK, PAV_SC0000030.1_G830.1.MK, PAV_SC0000030.1_G840.1.MK, PAV_SC0004578.1_G090.1.MK, PAV_SC0000065.1_G280.1.MK, PAV_SC0008489.1_G010.1.MK, PAV_SC0001295.1_G010.1.BR, PAV_SC0000389.1_G370.1.BR, PAV_SC0003055.1_G010.1.BR, PAV_SC0000599.1_G070.1.MK

Identifier: PWY0-1608
Pathway class: Glycine Degradation
Evidence in the reference record: experimental
